DTDP-L-rhamnose biosynthesis in Mycobacterium scrofulaceum

Class: Carbohydrate biosynthesis. Proteins placed by automatic annotation (unreviewed entries).

Other members. Genes: BST44_24935 (A0A1X0K3U0)
